Pathway: Phosphotransferase system (PTS) - Candidatus Andeanibacterium colombiense
KEGG pathway acob02060
Organism: Candidatus Andeanibacterium colombiense (Prokaryotes > Bacteria > Alphaproteobacteria > Andeanibacterium)
Genes are placed on KEGG's reference pathway by orthology. The organism may not use every step.
Class: Environmental Information Processing > Membrane transport

Interactions and regulation (reference wiring, genes placed by orthology)
- Key: -> activation, -| inhibition, => induced expression, =| repressed expression, --- binding, -+- dissociation, ..> indirect effect, -/- lost interaction, ... state change.
- P0Y56_05005 [ptsH] -> P0Y56_05000 [manXa] (phosphorylation)
- P0Y56_05000 [manXa] is linked to D-Mannose 6-phosphate (relation type not given)
- D-Mannose is linked to P0Y56_05000 [manXa] (relation type not given)
- Nitrogen is linked to P0Y56_10600 [ptsN] (relation type not given)

Genes
- P0Y56_05005: HPr family phosphocarrier protein [K02784]
- P0Y56_05000: PTS sugar transporter subunit IIA [K02793; EC 2.7.1.191]
- ptsP (P0Y56_13550): phosphoenolpyruvate--protein phosphotransferase [K08484; EC 2.7.3.9]
- P0Y56_10600: PTS sugar transporter subunit IIA [K02806; EC 2.7.1.-]
